# Carbapenem biosynthesis - Photorhabdus thracensis
KEGG pathway ptt00332
Organism: Photorhabdus thracensis (Prokaryotes > Bacteria > Enterobacteria > Photorhabdus)
The steps and any description are KEGG's general ones. This genome's genes are matched to them by orthology.
Class: Metabolism > Biosynthesis of other secondary metabolites

Carbapenems are broad-spectrum beta-lactam antibiotics, which are often considered as the antibiotics of last resort. A naturally occurring carbapenem, thienamycin, was first discovered in Streptomyces cattleya. This diagram shows how a simple carbapenem, carbapenem-3-carboxylate, is synthesized from malonyl-CoA and pyrroline-5-carboxylate. For structurally complex carbapenems, such as thienamycin, olivanic acid, epi-thienamycin and carbapenems of the OA-6129 group, uncertainty remains about the mechanism and timing for the inversion of the C-5 carbapenam bridgehead, the desaturation of the C-2/C-3 bond and the attachment of the C-2 and C-6 side chains.

## Carbapenem-3-carboxylate biosynthesis, pyrroline-5-carboxylate + malonyl-CoA => carbapenem-3-carboxylate (module M00675, complete in this genome)
(1) (S)-1-Pyrroline-5-carboxylate + Malonyl-CoA => (2S,5S)-trans-Carboxymethylproline. Malonyl-CoA + (S)-1-Pyrroline-5-carboxylate + H2O <=> CoA + (2S,5S)-trans-Carboxymethylproline + CO2 (R10485, EC 2.3.1.226). Catalysed by carboxymethylproline synthase: VY86_09610.
(2) (2S,5S)-trans-Carboxymethylproline => (3S,5S)-Carbapenam-3-carboxylic acid. ATP + (2S,5S)-trans-Carboxymethylproline <=> AMP + Diphosphate + (3S,5S)-Carbapenam-3-carboxylic acid (R10556, EC 6.3.3.6). Catalysed by carbapenam-3-carboxylate synthase: VY86_09615.
(3) (3S,5S)-Carbapenam-3-carboxylic acid => (5R)-Carbapen-2-em-3-carboxylate. (3S,5S)-Carbapenam-3-carboxylic acid + 2-Oxoglutarate + Oxygen <=> (5R)-Carbapen-2-em-3-carboxylate + Succinate + CO2 + H2O (R10415, EC 1.14.20.3). Catalysed by (5R)-carbapenem-3-carboxylate synthase: VY86_09605.

## Further reactions
* L-Glutamate => L-Glutamyl 5-phosphate. ATP + L-Glutamate <=> ADP + L-Glutamyl 5-phosphate (R00239, EC 2.7.2.11). Catalysed by glutamate 5-kinase: VY86_01645.
* L-Glutamyl 5-phosphate => L-Glutamate 5-semialdehyde. L-Glutamate 5-semialdehyde + Orthophosphate + NADP+ <=> L-Glutamyl 5-phosphate + NADPH + H+ (R03313, EC 1.2.1.41). Catalysed by glutamate-5-semialdehyde dehydrogenase: VY86_01640.
* L-Proline => (S)-1-Pyrroline-5-carboxylate. L-Proline + FAD <=> (S)-1-Pyrroline-5-carboxylate + FADH2 (R10507, EC 1.5.-.-). Catalysed by carbapenem biosynthesis protein, putative proline dehydrogenase: VY86_09600; carbapenem biosynthesis protein CpmE: VY86_09595.

## Modules complete in this genome
* Carbapenem-3-carboxylate biosynthesis, pyrroline-5-carboxylate + malonyl-CoA => carbapenem-3-carboxylate (M00675)
